# Protein biosynthesis > ribosome biogenesis > small ribosomal subunit (SSU) > SSU processome > pre-40S ribosomal subunit nuclear assembly > assembly factor (RRP5)

Organism: Zoysia japonica ssp. nagirizaki
Source: MapMan bin assignment (PLAZA 5.0)

Genes assigned to this bin (1):
- Zjn_sc00030.1.g01440.1.sm.mkhc

Identifier: 17.1.3.2.1.9
Parent bin: Protein biosynthesis > ribosome biogenesis > small ribosomal subunit (SSU) > SSU processome > pre-40S ribosomal subunit nuclear assembly
